Urea degradation in Acinetobacter ursingii ANC 3649

Class: Nitrogen metabolism. Proteins placed by automatic annotation (unreviewed entries).

Sub-pathway: CO(2) and NH(3) from urea (urease route)
Step 1 of 1: urease (EC 3.5.1.5). Genes: ureB (F942_01457, N9DB82), ureC (F942_01458, N9DGI9), ureA (F942_01456, N9DHA1)
  urea + 2 H2O + H(+) = hydrogencarbonate + 2 NH4(+) [RHEA:20557]
